A KEGG organism pathway
Organism: Alteromonas naphthalenivorans (Prokaryotes > Bacteria > other Gammaproteobacteria > Alteromonas)
The steps and any description are KEGG's general ones. This genome's genes are matched to them by orthology.

## Reactions
- L-Aspartate => 4-Phospho-L-aspartate. ATP + L-Aspartate <=> ADP + 4-Phospho-L-aspartate (R00480, EC 2.7.2.4). Catalysed by aspartate kinase: ambt_14820; bifunctional aspartokinase / homoserine dehydrogenase 1: thrA (ambt_01950).
- Sulfate => Adenylyl sulfate. ATP + Sulfate <=> Diphosphate + Adenylyl sulfate (R00529, EC 2.7.7.4). Catalysed by sulfate adenylyltransferase subunit 1: ambt_12435; sulfate adenylyltransferase subunit 2: ambt_12420.
- Pyruvate + L-Aspartate 4-semialdehyde => (2S,4S)-4-Hydroxy-2,3,4,5-tetrahydrodipicolinate. L-Aspartate 4-semialdehyde + Pyruvate <=> (2S,4S)-4-Hydroxy-2,3,4,5-tetrahydrodipicolinate + H2O (R10147, EC 4.3.3.7). Catalysed by 4-hydroxy-tetrahydrodipicolinate synthase: ambt_17320, ambt_08845.
- (2S,4S)-4-Hydroxy-2,3,4,5-tetrahydrodipicolinate => 2,3,4,5-Tetrahydrodipicolinate. 2,3,4,5-Tetrahydrodipicolinate + NAD+ + H2O <=> (2S,4S)-4-Hydroxy-2,3,4,5-tetrahydrodipicolinate + NADH + H+ (R04198, EC 1.17.1.8). Catalysed by 4-hydroxy-tetrahydrodipicolinate reductase: ambt_11480.
- (2S,4S)-4-Hydroxy-2,3,4,5-tetrahydrodipicolinate => 2,3,4,5-Tetrahydrodipicolinate. 2,3,4,5-Tetrahydrodipicolinate + NADP+ + H2O <=> (2S,4S)-4-Hydroxy-2,3,4,5-tetrahydrodipicolinate + NADPH + H+ (R04199, EC 1.17.1.8). Catalysed by 4-hydroxy-tetrahydrodipicolinate reductase: ambt_11480.

## Other genes on the map
- ambt_11965: aspartate-semialdehyde dehydrogenase [K00133; EC 1.2.1.11]
- ambt_05050: aspartate-semialdehyde dehydrogenase [K00133; EC 1.2.1.11]

This pathway is Monobactam biosynthesis - Alteromonas naphthalenivorans.
KEGG pathway alt00261
Class: Metabolism > Biosynthesis of other secondary metabolites
